Other glycan degradation - Vibrio ostreae
KEGG pathway vos00511
Organism: Vibrio ostreae (Prokaryotes > Bacteria > other Gammaproteobacteria > Vibrio)
Derived from the reference map by orthology, which does not show that the pathway is active here.
Only part of this genome's gene assignments is listed here.
Class: Metabolism > Glycan biosynthesis and metabolism

Genes:
KNV97_07250: beta-galactosidase [K01190; EC 3.2.1.23]
